A KEGG organism pathway
Organism: Methanosarcina vacuolata (Prokaryotes > Archaea > Methanobacteriota > Methanosarcina)
The steps and any description are KEGG's general ones. This genome's genes are matched to them by orthology.

## Genes
  MSVAZ_1053: Cell division protein FtsH [K13525]
  MSVAZ_1254: Cell division protein FtsH [K13525]
  MSVAZ_2640: HSP20 type chaperone [K13993]
  MSVAZ_2730: Eukaryotic translation initiation factor 2 alpha subunit [K03237]
  MSVAZ_3011: Cell division protein FtsH [K13525]
  MSVAZ_3059: Gas vesicle protein GvpH, heat shock protein Hsp20 [K13993]
  MSVAZ_3189: Preprotein translocase subunit SecE [K07342]
  MSVAZ_3235: putative small heat shock protein [K13993]
  MSVAZ_3236: putative small heat shock protein [K13993]
  MSVAZ_3377: Small heat shock protein HSP16.5 [K13993]
  MSVAZ_3426: putative heat shock protein [K13993]
  MSVAZ_3427: putative heat shock protein [K13993]
  MSVAZ_3428: Cell division protein FtsH [K13525]

## Compounds on the reference map, across all species
Calcium cation; (Glc)3 (GlcNAc)2 (Man)9 (Asn)1; (Glc)1 (GlcNAc)2 (Man)9 (Asn)1; (GlcNAc)2 (Man)9 (Asn)1; (GlcNAc)2 (Man)5 (Asn)1; (GlcNAc)2 (Man)8 (Asn)1

The pathway described above: Protein processing in endoplasmic reticulum - Methanosarcina vacuolata
KEGG pathway mvc04141
Class: Genetic Information Processing > Folding, sorting and degradation

The endoplasmic reticulum (ER) is a subcellular organelle where proteins are folded with the help of lumenal chaperones. Newly synthesized peptides enter the ER via the sec61 pore and are glycosylated. Correctly folded proteins are packaged into transport vesicles that shuttle them to the Golgi complex. Misfolded proteins are retained within the ER lumen in complex with molecular chaperones. Proteins that are terminally misfolded bind to BiP and are directed toward degradation through the proteasome in a process called ER-associated degradation (ERAD). Accumulation of misfolded proteins in the ER causes ER stress and activates a signaling pathway called the unfolded protein response (UPR). In certain severe situations, however, the protective mechanisms activated by the UPR are not sufficient to restore normal ER function and cells die by apoptosis.

## Related pathways
  Proteasome; Protein export
